# Protein homeostasis > protein quality control > mitochondrial Hsp70 chaperone system > chaperone (mtHsc70)

Organism: Physcomitrium patens
Source: MapMan bin assignment (PLAZA 5.0)

Genes assigned to this bin (4):
Pp3c1_23200 Pp3c1_23220 LOC112275610 LOC112276105

Identifier: 19.1.3.1
Parent bin: Protein homeostasis > protein quality control > mitochondrial Hsp70 chaperone system
